Vesicle trafficking > post-Golgi trafficking > target membrane fusion > membrane fusion complexes > Qb-type SNARE components > Sec20-group component
Glycine max, MapMan bin assignment (PLAZA 5.0)

Identifier: 22.3.5.1.2.5
Parent bin: Vesicle trafficking > post-Golgi trafficking > target membrane fusion > membrane fusion complexes > Qb-type SNARE components

Genes assigned to this bin (2):
- LOC100795925 (uncharacterized LOC100795925)
- LOC100812474 (uncharacterized LOC100812474)
